Formaldehyde degradation in Mesorhizobium zhangyense

Class: One-carbon metabolism. Proteins placed by automatic annotation (unreviewed entries).

Sub-pathway: formate from formaldehyde (H(4)MPT route)
Step 3 of 5: methenyltetrahydromethanopterin cyclohydrolase (EC 3.5.4.27). Genes: mch (G6N74_09410, A0A7C9R6E7)
  5,10-methenyl-5,6,7,8-tetrahydromethanopterin + H2O = N(5)-formyl-5,6,7,8-tetrahydromethanopterin + H(+) [RHEA:19053]
Step 4 of 5: formylmethanofuran--tetrahydromethanopterin N-formyltransferase (EC 2.3.1.101). Genes: fhcD (G6N74_09375, A0A7C9R6G0)
  N-formylmethanofuran + 5,6,7,8-tetrahydromethanopterin + H(+) = N(5)-formyl-5,6,7,8-tetrahydromethanopterin + methanofuran [RHEA:18061]
